S-adenosylmethioninamine biosynthesis in Gossypium laxum

Class: Amine and polyamine biosynthesis. Proteins placed by automatic annotation (unreviewed entries).

Sub-pathway: S-adenosylmethioninamine from S-adenosyl-L-methionine
Step 1 of 1: adenosylmethionine decarboxylase (EC 4.1.1.50). Genes: Golax_023699 (A0A7J8Z9S4), Golax_013048 (A0A7J8ZR01), Golax_006863 (A0A7J9A5B6), Golax_021883 (A0A7J9AMI6), Golax_000685 (A0A7J9AWA1)
  S-adenosyl-L-methionine + H(+) = S-adenosyl 3-(methylsulfanyl)propylamine + CO2 [RHEA:15981]

Not placed at a step:
Other members. Genes: Golax_009879 (A0A7J8ZG82)
